allMatrix (Yeast-Species-GEMs, otherchanges): beta-Alanine metabolism
Organism: Saccharomyces cerevisiae S288C
18 reactions and 13 genes.

1. aldehyde dehydrogenase (acetaldehyde, NADP), EC 1.2.1.4
   acetaldehyde + H2O + NADP(+) → acetate + 2 H+ + NADPH  (cytoplasm)
   Genes: ALD5 [YER073W]

2. aldehyde dehydrogenase (acetylaldehyde, NAD), EC 1.2.1.5
   acetaldehyde + H2O + NAD → acetate + 2 H+ + NADH  (mitochondrion)
   Genes: ALD5 [YER073W]

3. aldehyde dehydrogenase (acetylaldehyde, NADP), EC 1.2.1.5
   acetaldehyde + H2O + NADP(+) → acetate + 2 H+ + NADPH  (mitochondrion)
   Genes: ALD5 [YER073W]

4. aldehyde dehydrogenase (indole-3-acetaldehyde, NAD), EC 1.2.1.5
   H2O + indol-3-ylacetaldehyde + NAD → 2 H+ + indole-3-acetate + NADH  (mitochondrion)
   Genes: ALD5 [YER073W]

5. aldehyde dehydrogenase (indole-3-acetaldehyde, NADP), EC 1.2.1.4
   H2O + indol-3-ylacetaldehyde + NADP(+) → 2 H+ + indole-3-acetate + NADPH  (cytoplasm)
   Genes: ALD5 [YER073W]

6. aldehyde dehydrogenase (indole-3-acetaldehyde, NADP), EC 1.2.1.5
   H2O + indol-3-ylacetaldehyde + NADP(+) → 2 H+ + indole-3-acetate + NADPH  (mitochondrion)
   Genes: ALD5 [YER073W]

7. aldehyde dehydrogenase (phenylacetaldehyde, NAD), EC 1.2.1.3
   H2O + NAD + phenylacetaldehyde → 2 H+ + NADH + phenylacetic acid  (cytoplasm)
   Genes: ALD2 [YMR170C] or yHMPu5000035268_Wickerhamomyces_hampshirensis@Seq_4803 or Stagonospora_nodorum@Seq_5750 or yHMPu5000034952_Citeromyces_siamensis@Seq_7735

8. Aminobutyraldehyde dehydrogenase, EC 1.2.1.5
   4-aminobutanal + H2O + NAD → gamma-aminobutyrate + 2 H+ + NADH  (mitochondrion)
   Genes: ALD5 [YER073W]

9. poylamine oxidase, EC 1.5.3.17
   H2O + N(1)-acetylspermine + oxygen → 3-aminopropanal + hydrogen peroxide + N(1)-acetylspermidine  (cytoplasm)
   Genes: FMS1 [YMR020W]

10. aldehyde dehydrogenase (3-aminopropanal, NAD), EC 1.2.1.3
   3-aminopropanal + H2O + NAD → beta-alanine + 2 H+ + NADH  (cytoplasm)
   Genes: HFD1 [YMR110C] or ALD2 [YMR170C] or Schizosaccharomyces_pombe@Seq_1059

11. pantothenate synthase, EC 6.3.2.1
   (R)-pantoate + ATP + beta-alanine → (R)-pantothenate + AMP + diphosphate + H+  (cytoplasm)
   Genes: PRP22 [YER013W]

12. polyamine oxidase, EC 1.5.3.17
   H2O + N(1)-acetylspermidine + oxygen → 3-aminopropanal + hydrogen peroxide + N-acetylputrescine  (cytoplasm)
   Genes: FMS1 [YMR020W]

13. spermidine synthase, EC 2.5.1.16
   putrescine + S-adenosylmethioninamine → 5'-S-methyl-5'-thioadenosine + H+ + spermidine  (cytoplasm)
   Genes: SPE3 [YPR069C]

14. spermine synthase, EC 2.5.1.22
   S-adenosylmethioninamine + spermidine → 5'-S-methyl-5'-thioadenosine + H+ + spermine  (cytoplasm)
   Genes: SPE4 [YLR146C]

15. poylamine oxidase, EC 1.5.3.17
   H2O + oxygen + spermine → 3-aminopropanal + hydrogen peroxide + spermidine  (cytoplasm)
   Genes: FMS1 [YMR020W]

16. acetaldehyde dehydrogenase, EC 1.2.1.3
   acetaldehyde + H2O + NAD → acetate + H+ + NADH  (cytoplasm)
   Genes: HFD1 [YMR110C] or ALD2 [YMR170C] or ALD5 [YER073W]

17. 4-aminobutyrate transaminase, EC 2.6.1.19
   2-oxoglutarate + gamma-aminobutyrate → L-glutamate + succinic semialdehyde  (cytoplasm)
   Genes: UGA1 [YGR019W]

18. glutamate decarboxylase, EC 4.1.1.15
   H+ + L-glutamate → CO2 + gamma-aminobutyrate  (cytoplasm)
   Genes: GAD1 [YMR250W]